Complex: Predicted complex BZW1-EIF2B4-GYPB
Organism: Homo sapiens
Complex Portal accession: CPX-23326

Components:
- GYPB (Glycophorin-B, UniProt P06028)
- BZW1 (eIF5-mimic protein 2, UniProt Q7L1Q6)
- EIF2B4 (Translation initiation factor eIF2B subunit delta, UniProt Q9UI10)

hu.MAP: huMAP3_03018.1
Evidence: machine learning method evidence used in automatic assertion (ECO:0008004)